Organism: Galdieria sulphuraria
Source: MapMan bin assignment (Mercator4 X4, Ensembl Plants 39)

Genes assigned to this bin (1):
- Gasu_32940

MapMan bin: RNA biosynthesis > RNA polymerase II-dependent transcription > pre-initiation complex > TFIIe basal transcription factor complex > beta subunit
Identifier: 15.3.2.4.2
Parent bin: RNA biosynthesis > RNA polymerase II-dependent transcription > pre-initiation complex > TFIIe basal transcription factor complex
